# Cell wall organisation > pectin > rhamnogalacturonan I > modification and degradation > rhamnogalacturonan-I O-acetyltransferase (TBL)

Organism: Brachypodium distachyon
Source: MapMan bin assignment (PLAZA 5.0)

Genes assigned to this bin (2):
- LOC100826602 (protein trichome birefringence-like 11)
- LOC100829973 (protein trichome birefringence-like 11)

Identifier: 21.3.2.2.2
Parent bin: Cell wall organisation > pectin > rhamnogalacturonan I > modification and degradation
